MapMan bin: Redox homeostasis > thiol-based redox regulation > thioredoxin activities > F-type thioredoxin
Species: Solanum lycopersicum
Database: MapMan bin assignment (MapMan store resource 539)
Identifier: 10.4.3.1
Parent bin: Redox homeostasis > thiol-based redox regulation > thioredoxin activities

Genes assigned to this bin (1):
- Solyc05g056300
